LPS lipid A biosynthesis in Garicola koreensis

Class: Bacterial outer membrane biogenesis. Proteins placed by automatic annotation (unreviewed entries).

Member: UDP-N-acetylglucosamine diphosphorylase (EC 2.7.7.23); glucosamine-1-phosphate N-acetyltransferase (EC 2.3.1.157). Genes: glmU (FHX47_000133, A0A7W5TND2)
  N-acetyl-alpha-D-glucosamine 1-phosphate + UTP + H(+) = UDP-N-acetyl-alpha-D-glucosamine + diphosphate [RHEA:13509]
  alpha-D-glucosamine 1-phosphate + acetyl-CoA = N-acetyl-alpha-D-glucosamine 1-phosphate + CoA + H(+) [RHEA:13725]
